Organism: Citrobacter youngae ATCC 29220
Category: Metabolite Pathway / Metabolic
Propagated by homology from SMP0001038

## Reactions among these elements
1. Hydrogen Ion + Octanoyl-CoA + an oxidized electron-transfer flavoprotein  => Reduced electron-transfer flavoprotein + (2E)-Octenoyl-CoA

## Proteins
Carnitinyl-CoA dehydratase; acetyl-CoA C-acetyltransferase; Fatty acid oxidation complex subunit alpha

## Genes in the diagram
caiD, CIT292_08245, CIT292_07132, fadB, fadJ

## Compounds and other labels in the diagram
(2E)-Octenoyl-CoA; 3-Hydroxyoctanoyl-CoA; 3-Oxooctanoyl-CoA; Acetyl-CoA; Adenosine monophosphate; Adenosine triphosphate; an oxidized electron-transfer flavoprotein ; Caprylic acid; Coenzyme A; Fatty acid; Hexanoyl-CoA; Hydrogen Ion; NAD; NADH; Octanoyl-CoA; Reduced electron-transfer flavoprotein; Water

## Description
Fatty acid oxidation is also known as beta-oxidation. Fatty acids are an important energy source because they are anhydrous and can be reduced. Fatty acids are good sources of energy as they yield more energy than carbohydrates. The fatty acid oxidation pathway degrades fatty acids into acetyl-CoA under anaerobic and aerobic conditions. Enzymes of this pathway can process short and long chain fatty acids. The first step in the pathway is the conversion of acyl-CoA to enoyl-CoA. The pathway continues in a cycle, each turn removing two carbon atoms from the input acyl-CoA to produce acetyl-CoA. Each turn also produces NADH.

Pathway: Fatty Acid Oxidation (Octanoate) (SMP0370521)